# Amino acid metabolism > biosynthesis > aspartate family > aspartate-derived amino acids > methionine > S-methylmethionine cycle

Organism: Marchantia polymorpha
Source: MapMan bin assignment (PLAZA 5.0)

Amino acid metabolism > biosynthesis > aspartate family > aspartate-derived amino acids > methionine > S-methylmethionine cycle > homocysteine S-methyltransferase (2):
- Mapoly0020s0162
- Mapoly0003s0301

Amino acid metabolism > biosynthesis > aspartate family > aspartate-derived amino acids > methionine > S-methylmethionine cycle > methionine S-methyltransferase (1):
Mapoly0008s0067

Identifier: 4.1.2.2.6.3
Parent bin: Amino acid metabolism > biosynthesis > aspartate family > aspartate-derived amino acids > methionine
Child terms with annotated genes: Amino acid metabolism > biosynthesis > aspartate family > aspartate-derived amino acids > methionine > S-methylmethionine cycle > homocysteine S-methyltransferase (2); Amino acid metabolism > biosynthesis > aspartate family > aspartate-derived amino acids > methionine > S-methylmethionine cycle > methionine S-methyltransferase (1)
